Organism: Marinomonas profundimaris. Proteins placed by automatic annotation (unreviewed entries).

Member: lipid IVA 3-deoxy-D-manno-octulosonic acid transferase (EC 2.4.99.12). Genes: D104_05135 (W1S314)
  lipid IVA (E. coli) + CMP-3-deoxy-beta-D-manno-octulosonate = alpha-Kdo-(2->6)-lipid IVA (E. coli) + CMP + H(+) [RHEA:28066]
Member: 3-deoxy-D-manno-octulosonic acid kinase (EC 2.7.1.166). Genes: kdkA (D104_03080, W1S448)
  an alpha-Kdo-(2->6)-lipid IVA + ATP = a 4-O-phospho-alpha-Kdo-(2->6)-lipid IVA + ADP + H(+) [RHEA:74271]

Pathway: LPS core biosynthesis (bacterial outer membrane biogenesis) in Marinomonas profundimaris.
